Folate biosynthesis in Saccharomyces cerevisiae S288C
Subsystem of ecMitoYeast (mitoYeast-GEM), a genome-scale metabolic model of Saccharomyces cerevisiae S288C. It holds 17 reactions and 9 genes.

- chorismate + L-glutamine + 0.01634 holo_prot_P37254 => 4-amino-4-deoxychorismate + L-glutamate in the cytoplasm. 4-amino-4-deoxychorismate synthase (No1), encoded by ABZ1.
- 7,8-dihydropteroate + ATP + L-glutamate + 0.022878 holo_prot_Q12676 => ADP + dihydrofolic acid + H+ + phosphate in the cytoplasm. dihydrofolate synthase (No1), encoded by FOL3.
- dihydrofolic acid + H+ + NADPH + 4.5612e-06 holo_prot_P07807 => NADP(+) + THF in the cytoplasm. dihydrofolate reductase (No1), encoded by DFR1.
- ATP + L-glutamate + THF => pmet_r_1031 in the cytoplasm. tetrahydrofolate:L-glutamate gamma-ligase (ADP-forming) (arm), encoded by RMA1 or MET7.
- 0.00013889 holo_prot_P36001 + pmet_r_1031 => 5,6,7,8-tetrahydrofolyl-L-glutamic acid + ADP + H+ + phosphate in the cytoplasm. tetrahydrofolate:L-glutamate gamma-ligase (ADP-forming) (No1), encoded by RMA1.
- 5,6,7,8-tetrahydrofolyl-L-glutamic acid + ADP + H+ + phosphate => pmet_r_1031_REV in the cytoplasm. tetrahydrofolate:L-glutamate gamma-ligase (ADP-forming) (reversible) (arm), encoded by RMA1 or MET7.
- 0.00013889 holo_prot_P36001 + pmet_r_1031_REV => ATP + L-glutamate + THF in the cytoplasm. tetrahydrofolate:L-glutamate gamma-ligase (ADP-forming) (reversible) (No1), encoded by RMA1.
- 0.00013889 holo_prot_Q08645 + pmet_r_1031_REV => ATP + L-glutamate + THF in the cytoplasm. tetrahydrofolate:L-glutamate gamma-ligase (ADP-forming) (reversible) (No2), encoded by MET7.
- 0.00013889 holo_prot_Q08645 + pmet_r_1031 => 5,6,7,8-tetrahydrofolyl-L-glutamic acid + ADP + H+ + phosphate in the cytoplasm. tetrahydrofolate:L-glutamate gamma-ligase (ADP-forming) (No2), encoded by MET7.
- dihydrofolic acid + H+ + NADPH + 4.5612e-06 holo_prot_P07807 => NADP(+) + THF in the mitochondrion. dihydrofolate reductase (No1), encoded by DFR1.
- 7,8-dihydroneopterin + 0.0033875 holo_prot_P53848 => 2-amino-6-(hydroxymethyl)-7,8-dihydropteridin-4-ol + glycolaldehyde in the mitochondrion. dihydroneopterin aldolase (No1), encoded by FOL1.
- 2-amino-6-(hydroxymethyl)-7,8-dihydropteridin-4-ol + ATP + 0.00012121 holo_prot_P53848 => (2-amino-4-hydroxy-7,8-dihydropteridin-6-yl)methyl trihydrogen diphosphate + AMP + H+ in the mitochondrion. 2-amino-4-hydroxy-6-hydroxymethyldihydropteridine diphosphokinase (No1), encoded by FOL1.
- (2-amino-4-hydroxy-7,8-dihydropteridin-6-yl)methyl trihydrogen diphosphate + 4-aminobenzoate + 0.0025484 holo_prot_P53848 => 7,8-dihydropteroate + diphosphate in the mitochondrion. dihydropteroate synthase (No1), encoded by FOL1.
- 2-amino-6-(hydroxymethyl)-7,8-dihydropteridin-4-ol + 4-aminobenzoate + 0.0025484 holo_prot_P53848 => 7,8-dihydropteroate + H2O in the mitochondrion. dihydropteroate synthase (No1), encoded by FOL1.
- GTP + H2O + 0.0071225 holo_prot_P51601 => 7,8-dihydroneopterin 3'-triphosphate + formate + H+ in the cytoplasm. GTP cyclohydrolase I (No1), encoded by FOL2.
- 7,8-dihydroneopterin 3'-triphosphate + 3 H2O + 2.3511e-06 holo_prot_P11491 => 7,8-dihydroneopterin + 2 H+ + 3 phosphate in the cytoplasm. alkaline phosphatase (dihydroneopterin) (No1), encoded by PHO8.
- GTP + 3 H2O + 6.43e-07 holo_prot_P38066 => 2,5-diamino-4-hydroxy-6-(5-phosphoribosylamino)pyrimidine + diphosphate + formate + 2 H+ in the cytoplasm. GTP cyclohydrolase II (No1), encoded by RIB1.

Genes: FOL1, ABZ1, PHO8, DFR1, FOL3, FOL2, RIB1, RMA1, MET7